# Cell cycle organisation > organelle division > mitochondrion and peroxisome division > dynamin-like protein (DRP3)

Organism: Populus trichocarpa
Source: MapMan bin assignment (PLAZA 5.0)

Genes assigned to this bin (3):
- LOC18103973 (dynamin-related protein 3B)
- LOC18107024 (dynamin-related protein 3A)
- LOC7486058 (dynamin-related protein 3A)

Identifier: 13.6.2.1
Parent bin: Cell cycle organisation > organelle division > mitochondrion and peroxisome division
